Selenocompound metabolism - Chloracidobacterium sp. MS 40/45
KEGG pathway chlo00450
Organism: Chloracidobacterium sp. MS 40/45 (Prokaryotes > Bacteria > Acidobacteriota > Chloracidobacterium)
Derived from the reference map by orthology, which does not show that the pathway is active here.
Class: Metabolism > Metabolism of other amino acids

[Reactions]
  L-Selenocysteine => L-Alanine + Hydrogen selenide. L-Selenocysteine + Reduced acceptor <=> Hydrogen selenide + L-Alanine + Acceptor (R03599, EC 4.4.1.16). Catalysed by cysteine desulfurase / selenocysteine lyase: J8C02_14685.
  Hydrogen selenide => Selenophosphoric acid. ATP + Hydrogen selenide + H2O <=> AMP + Selenophosphoric acid + Orthophosphate (R03595, EC 2.7.9.3). Catalysed by selenide, water dikinase: selD (J8C02_13575).
  L-Seryl-tRNA(Sec) + Selenophosphoric acid => L-Selenocysteinyl-tRNA(Sec). L-Seryl-tRNA(Sec) + Selenophosphoric acid <=> L-Selenocysteinyl-tRNA(Sec) + Orthophosphate (R08219, EC 2.9.1.1). Catalysed by L-seryl-tRNA(Ser) seleniumtransferase: J8C02_00725.
  Se-Methyl-L-selenocysteine => Methaneselenol. Se-Methyl-L-selenocysteine + H2O <=> Pyruvate + Ammonia + Methaneselenol (R09366, EC 4.4.1.1). Catalysed by cystathionine gamma-lyase: J8C02_02180.
  L-Selenocysteine => L-Selenocystathionine. O-Phosphorylhomoserine + L-Selenocysteine <=> L-Selenocystathionine + Orthophosphate (R04944, EC 2.5.1.48). Catalysed by cystathionine gamma-synthase: J8C02_00060.
  Selenohomocysteine => L-Selenomethionine. Selenohomocysteine + 5-Methyltetrahydropteroyltri-L-glutamate <=> L-Selenomethionine + Tetrahydropteroyltri-L-glutamate (R09365, EC 2.1.1.13). Catalysed by 5-methyltetrahydrofolate--homocysteine methyltransferase: metH (J8C02_13290); methionine synthase / methylenetetrahydrofolate reductase (NADH): J8C02_01075.
  L-Selenomethionine => Methaneselenol. L-Selenomethionine + H2O <=> Methaneselenol + Ammonia + 2-Oxobutanoate (R04770, EC 4.4.1.1). Catalysed by cystathionine gamma-lyase: J8C02_02180.
  L-Selenomethionine => Selenomethionyl-tRNA(Met). ATP + L-Selenomethionine + tRNA(Met) <=> AMP + Diphosphate + Selenomethionyl-tRNA(Met) (R04773, EC 6.1.1.10). Catalysed by methionyl-tRNA synthetase: metG (J8C02_07630).
  L-Selenocysteine => L-Selenocystathionine. O-Succinyl-L-homoserine + L-Selenocysteine <=> L-Selenocystathionine + Succinate (R04946, EC 2.5.1.48). Catalysed by cystathionine gamma-synthase: J8C02_00060.
  Selenite => Hydrogen selenide. Hydrogen selenide + 3 NADP+ + 3 H2O <=> Selenite + 3 NADPH + 5 H+ (R03596, EC 1.8.1.9). Catalysed by thioredoxin reductase (NADPH): J8C02_04045, trxB (J8C02_09930).
  Methylselenic acid => Methaneselenol. 2 NADPH + 2 H+ + Methylselenic acid <=> 2 NADP+ + 2 H2O + Methaneselenol (R09372, EC 1.8.1.9). Catalysed by thioredoxin reductase (NADPH): J8C02_04045, trxB.
